Histidine metabolism - Pogoniulus pusillus (red-fronted tinkerbird)
KEGG pathway ppus00340
Organism: Pogoniulus pusillus (red-fronted tinkerbird) (Eukaryotes > Animals > Birds > other Telluraves)
Genes are placed on KEGG's reference pathway by orthology. The organism may not use every step.
Only part of this genome's gene assignments is listed here.
Class: Metabolism > Amino acid metabolism

Histidine degradation, histidine => N-formiminoglutamate => glutamate (module M00045, complete in this genome)
Step 1: L-Histidine => Urocanate. L-Histidine <=> Urocanate + Ammonia (R01168, EC 4.3.1.3). Catalysed by histidine ammonia-lyase: HAL (135181525).
Step 2: Urocanate => 4-Imidazolone-5-propanoate. 4-Imidazolone-5-propanoate <=> Urocanate + H2O (R02914, EC 4.2.1.49). Catalysed by urocanate hydratase: UROC1 (135182236).
Step 3: 4-Imidazolone-5-propanoate => N-Formimino-L-glutamate. 4-Imidazolone-5-propanoate + H2O <=> N-Formimino-L-glutamate (R02288, EC 3.5.2.7). Catalysed by imidazolonepropionase: AMDHD1 (135181524).
Step 4: N-Formimino-L-glutamate => N-Formyl-L-glutamate. Reaction R02286.
Step 5: N-Formyl-L-glutamate => L-Glutamate. Reaction R00525.
  Alternative to steps 4-5: N-Formimino-L-glutamate <=> L-Glutamate. 5-Formiminotetrahydrofolate + L-Glutamate <=> Tetrahydrofolate + N-Formimino-L-glutamate (R02287, EC 2.1.2.5). Catalysed by glutamate formiminotransferase / formiminotetrahydrofolate cyclodeaminase: FTCD (135187941).

Further reactions
  N(pi)-Methyl-L-histidine => beta-Alanyl-N(pi)-methyl-L-histidine. ATP + N(pi)-Methyl-L-histidine + beta-Alanine <=> ADP + Orthophosphate + beta-Alanyl-N(pi)-methyl-L-histidine (R03286, EC 6.3.2.11). Catalysed by carnosine synthase: CARNS1 (135186050).
  beta-Alanyl-N(pi)-methyl-L-histidine => N(pi)-Methyl-L-histidine. beta-Alanyl-N(pi)-methyl-L-histidine + H2O <=> beta-Alanine + N(pi)-Methyl-L-histidine (R03288, EC 3.4.13.20). Catalysed by beta-Ala-His dipeptidase: 135178939.
  Imidazole-4-acetaldehyde => Imidazole-4-acetate. Imidazole-4-acetaldehyde + NAD+ + H2O <=> Imidazole-4-acetate + NADH + H+ (R04065, EC 1.2.1.3). Catalysed by aldehyde dehydrogenase (NAD+): 135187309, ALDH3A2 (135187387), ALDH2 (135188933); aldehyde dehydrogenase family 9 member A1: ALDH9A1 (135177768); aldehyde dehydrogenase family 7 member A1: ALDH7A1 (135193223).
  N-Formyl-L-aspartate => L-Aspartate. N-Formyl-L-aspartate + H2O <=> Formate + L-Aspartate (R00526, EC 3.5.1.15). Catalysed by aspartoacylase: ASPA (135187286).
  L-Histidine => Carnosine. ATP + L-Histidine + beta-Alanine <=> ADP + Orthophosphate + Carnosine (R01164, EC 6.3.2.11). Catalysed by carnosine synthase: CARNS1.
  Carnosine => L-Histidine. Carnosine + H2O <=> beta-Alanine + L-Histidine (R01166, EC 3.4.13.18, 3.4.13.20). Catalysed by beta-Ala-His dipeptidase: 135178939; cytosolic nonspecific dipeptidase: CNDP2 (135178841).
  L-Histidine => Histamine. L-Histidine <=> Histamine + CO2 (R01167, EC 4.1.1.22). Catalysed by histidine decarboxylase: HDC (135183003).
  Histamine => Imidazole-4-acetaldehyde. Histamine + Oxygen + H2O <=> Imidazole-4-acetaldehyde + Ammonia + Hydrogen peroxide (R02150, EC 1.4.3.22). Catalysed by diamine oxidase: AOC1 (135185690).
  Histamine => N-Methylhistamine. S-Adenosyl-L-methionine + Histamine <=> S-Adenosyl-L-homocysteine + N-Methylhistamine (R02155, EC 2.1.1.8). Catalysed by histamine N-methyltransferase: 135181306.
  N-Methylhistamine => Methylimidazole acetaldehyde. N-Methylhistamine + H2O + Oxygen <=> Methylimidazole acetaldehyde + Ammonia + Hydrogen peroxide (R04674, EC 1.4.3.22). Catalysed by diamine oxidase: AOC1.
  Methylimidazole acetaldehyde => Methylimidazoleacetic acid. Methylimidazole acetaldehyde + NAD+ + H2O <=> Methylimidazoleacetic acid + NADH + H+ (R04996, EC 1.2.1.5). Catalysed by aldehyde dehydrogenase (NAD(P)+): 135186002.
  Carnosine => beta-Alanyl-N(pi)-methyl-L-histidine. S-Adenosyl-L-methionine + Carnosine <=> S-Adenosyl-L-homocysteine + beta-Alanyl-N(pi)-methyl-L-histidine (R02144, EC 2.1.1.22). Catalysed by carnosine N-methyltransferase: CARNMT1 (135193071); carnosine N-methyltransferase: HNMT (135181998).

Modules complete in this genome
  Histidine degradation, histidine => N-formiminoglutamate => glutamate (M00045)
